Protein neddylation in Chlorella sorokiniana

Class: Protein modification. Proteins placed by automatic annotation (unreviewed entries).

Other members. Genes: C2E21_2927 (A0A2P6TVP5)
